Naphthalene degradation - Anaerohalosphaera lusitana
KEGG pathway alus00626
Organism: Anaerohalosphaera lusitana (Prokaryotes > Bacteria > Planctomycetota > Anaerohalosphaera)
The steps and any description are KEGG's general ones. This genome's genes are matched to them by orthology.
Class: Metabolism > Xenobiotics biodegradation and metabolism

[Reactions]
- 1-Hydroxymethylnaphthalene => 1-Naphthaldehyde. 1-Hydroxymethylnaphthalene + NAD+ <=> 1-Naphthaldehyde + NADH + H+ (R06917, EC 1.1.1.1). Catalysed by acetaldehyde dehydrogenase / alcohol dehydrogenase: adhE (STSP2_02149).
- (2-Naphthyl)methanol => 2-Naphthaldehyde. (2-Naphthyl)methanol + NAD+ <=> 2-Naphthaldehyde + NADH + H+ (R06927, EC 1.1.1.1). Catalysed by acetaldehyde dehydrogenase / alcohol dehydrogenase: adhE.
